Organism: Thalassotalea mangrovi. Proteins placed by automatic annotation (unreviewed entries).

Member: thymidylate synthase (EC 2.1.1.45). Genes: thyA (E8M12_12570, A0A4U1B324)
  dUMP + (6R)-5,10-methylene-5,6,7,8-tetrahydrofolate = 7,8-dihydrofolate + dTMP [RHEA:12104]

Pathway: dTTP biosynthesis (pyrimidine metabolism) in Thalassotalea mangrovi.
